EMBL GEMs Tsukamurella tyrosinosolvens DSM 44234: Xylan Metabolism
Organism: Tsukamurella tyrosinosolvens DSM 44234
4 reactions and 2 genes.
The model file names no subsystems; reactions are grouped by the subsystem or pathway that their identifiers have in BiGG, VMH, KEGG or MetaCyc, so a group may be only a fragment of its pathway.

reaction | equation | compartment | EC | gene rule | PMID
XYL2e: Xylanase (endo-acting) (extracellular) | H2O + Xylan (12 backbone units, 3 glcur side chain) → Xylan (4 backbone units, 1 glcur side chain) + Xylan (8 backbone units, 2 glcur side chain) | extracellular space | - | WP_082791300.1 | -
XYLe: Xylanase (endo-acting) (extracellular) | H2O + Xylan (8 backbone units, 2 glcur side chain) → 2 Xylan (4 backbone units, 1 glcur side chain) | extracellular space | - | WP_082791300.1 | -
XYLOS2: Exo-xylosidase | 2 H2O + Xylotriose ⇌ 3 D-Xylose | cytosol | - | WP_068742539.1 | -
XYLOS3: Exo-xylosidase | H2O + Xylobiose ⇌ 2 D-Xylose | cytosol | - | WP_068742539.1 | -

Genes: WP_082791300.1, WP_068742539.1